Naphthalene degradation - Pseudomonas poae
KEGG pathway ppz00626
Organism: Pseudomonas poae (Prokaryotes > Bacteria > other Gammaproteobacteria > Pseudomonas)
The steps and any description are KEGG's general ones. This genome's genes are matched to them by orthology.
Class: Metabolism > Xenobiotics biodegradation and metabolism

[Reactions]
1-Hydroxymethylnaphthalene => 1-Naphthaldehyde. 1-Hydroxymethylnaphthalene + NAD+ <=> 1-Naphthaldehyde + NADH + H+ (R06917, EC 1.1.1.1). Catalysed by S-(hydroxymethyl)glutathione dehydrogenase / alcohol dehydrogenase: H045_03280; alcohol dehydrogenase: H045_03770.
(2-Naphthyl)methanol => 2-Naphthaldehyde. (2-Naphthyl)methanol + NAD+ <=> 2-Naphthaldehyde + NADH + H+ (R06927, EC 1.1.1.1). Catalysed by S-(hydroxymethyl)glutathione dehydrogenase / alcohol dehydrogenase: H045_03280; alcohol dehydrogenase: H045_03770.
